Organism: Dipodomys ordii. Proteins placed by automatic annotation (unreviewed entries).

Sub-pathway: malonyl-CoA from acetyl-CoA
Step 1 of 1: acetyl-CoA carboxylase (EC 6.4.1.2). Genes: Acaca (A0A1S3EWK2), Acacb (A0A1S3F0P8)
  hydrogencarbonate + acetyl-CoA + ATP = malonyl-CoA + ADP + phosphate + H(+) [RHEA:11308]

Pathway: malonyl-CoA biosynthesis (lipid metabolism) in Dipodomys ordii.
